# Peroxisome - Salmonella enterica subsp. enterica serovar Enteritidis EC20090193
KEGG pathway seno04146
Organism: Salmonella enterica subsp. enterica serovar Enteritidis EC20090193 (Prokaryotes > Bacteria > Enterobacteria > Salmonella)
The steps and any description are KEGG's general ones. This genome's genes are matched to them by orthology.
Class: Cellular Processes > Transport and catabolism

[Genes]
- AU37_06260: long-chain fatty acid--CoA ligase [K01897; EC 6.2.1.3]
- nudC (AU37_20465): NADH pyrophosphatase [K03426; EC 3.6.1.22]
- AU37_09385: isocitrate dehydrogenase [K00031; EC 1.1.1.42]
- katE (AU37_08935): catalase HPII [K03781; EC 1.11.1.6]
- AU37_05920: superoxide dismutase [K04565; EC 1.15.1.1]
- AU37_08320: superoxide dismutase [K04565; EC 1.15.1.1]
- AU37_08365: superoxide dismutase [K04564; EC 1.15.1.1]
- AU37_19890: superoxide dismutase [K04564; EC 1.15.1.1]
